Galactitol and Galactonate Degradation (PW685113)

Organism: Escherichia coli (strain SE11)
Category: Metabolic
Propagated by homology from PW000820

Summary:
Escherichia coli can solely use D-galactonate as a carbon and energy source. The initial step, after the transport of galactonic acid into the cell is the dehydration of D-galactonate to 2-dehydro-3-deoxy-D-galactonate by D-galactonate dehydratase. Subsequent phosphorylation by 2-dehydro-3-deoxygalactonate kinase and aldol cleavage by 2-oxo-3-deoxygalactonate 6-phosphate aldolase produces pyruvate and D-glyceraldehyde-3-phosphate, which enter central metabolism. Galactitol can also be utilized by E. coli K-12 as the sole source of carbon and energy. Each enters the cell via a specific phosphotransferase system, so the first intracellular species is D-galactitol-1-phosphate or D-galactitol-6-phosphate, which are identical. This sugar alcohol phosphate becomes the substrate for a dehydrogenase that oxidizes its 2-alcohol group to a keto group. Galactitol-1-phosphate is dehydrogenated to tagatose-6-phosphate which is then acted on by a kinase and an aldose and eventually is converted to glycolysis intermediates.

Compounds and other labels in the diagram:
2-dehydro-3-deoxy-D-galactonate; 2-dehydro-3-deoxy-D-galactonate 6-phosphate; ABC Transporter; D-Glyceraldehyde 3-phosphate; D-Tagatofuranose 1,6-bisphosphate; D-tagatofuranose 6-phosphate; D-Xylose; Dihydroxyacetone phosphate; Galactitol; Galactonic acid; Galactose 1-phosphate; NAD; NADH; Protein; Pyruvic acid